# Cell cycle organisation > mitosis and meiosis > meiotic recombination > meiotic crossover > class II interference-insensitive crossover pathway > MUS81-dependent pathway > MUS81-EME1 Holliday junction cleavage heterodimer > component EME1

Organism: Musa acuminata
Source: MapMan bin assignment (PLAZA 5.0)

Genes assigned to this bin (1):
- Ma06_g04600

Identifier: 13.3.5.5.2.1.1.2
Parent bin: Cell cycle organisation > mitosis and meiosis > meiotic recombination > meiotic crossover > class II interference-insensitive crossover pathway > MUS81-dependent pathway > MUS81-EME1 Holliday junction cleavage heterodimer
